Urea cycle in Eggerthella lenta 14A
Subsystem of AGORA2 Eggerthella lenta 14A, a genome-scale metabolic model of Eggerthella lenta 14A, version 2.01. It holds 6 reactions and 18 genes.

reaction | equation | compartment | EC | gene rule | PMID
ACGS: N-acetylglutamate synthase | Acetyl-CoA + L-glutamate => N-acetyl-L-glutamate(2-) + Coenzyme A + proton | cytosol | 2.3.1.1 | Eggerthella_lenta_14A.CDS.2227 or Eggerthella_lenta_14A.CDS.2227_CDS or Eggerthella_lenta_14A.CDS.2162_CDS or Eggerthella_lenta_14A.CDS.2162 | -
AGPR: N-acetyl-g-glutamyl-phosphate reductase | 2-acetamido-5-oxopentanoate + Nicotinamide adenine dinucleotide phosphate + hydrogenphosphate <=> N-acetyl-L-gamma-glutamyl phosphate(3-) + proton + Nicotinamide adenine dinucleotide phosphate - reduced | cytosol | 1.2.1.38 | Eggerthella_lenta_14A.CDS.2226 or Eggerthella_lenta_14A.CDS.2226_CDS | -
G5SADs: L-Glutamate 5-Semialdehyde Dehydratase (Spontaneous) | L-Glutamate 5-semialdehyde => 1-Pyrroline-5-carboxylate + Water + proton | cytosol | - | - | -
GLYAMDTRc: Glycine Amidinotransferase, Cytosolic | L-arginine + Glycine <=> guanidinoacetic acid + Ornithine | cytosol | 2.1.4.1 | Eggerthella_lenta_14A.CDS.2594_CDS or Eggerthella_lenta_14A.CDS.2594 | -
OCBT: ornithine carbamoyltransferase | Carbamoyl phosphate + Ornithine <=> L-citrulline + proton + hydrogenphosphate | cytosol | 2.1.3.3 | Eggerthella_lenta_14A.CDS.377 or Eggerthella_lenta_14A.CDS.1177 or Eggerthella_lenta_14A.CDS.829 or Eggerthella_lenta_14A.CDS.829_CDS or Eggerthella_lenta_14A.CDS.377_CDS or Eggerthella_lenta_14A.CDS.1177_CDS | -
ORNDC: Ornithine Decarboxylase | proton + Ornithine => Carbon dioxide + Putrescine | cytosol | 4.1.1.17 | Eggerthella_lenta_14A.CDS.537 or Eggerthella_lenta_14A.CDS.537_CDS or Eggerthella_lenta_14A.CDS.1479 or Eggerthella_lenta_14A.CDS.1479_CDS | -